Oxidative phosphorylation in Ciceribacter ferrooxidans

Class: Energy metabolism. Proteins placed by automatic annotation (unreviewed entries).

Member: cytochrome-c oxidase (EC 7.1.1.9). Genes: ccoN (EUU22_15085, A0A4Q2T2Z7), ctaD (EUU22_10110, A0A4Q2TB98), ccoN (EUU22_03565, A0A4Q2TW61)
  4 Fe(II)-[cytochrome c] + O2 + 8 H(+)(in) = 4 Fe(III)-[cytochrome c] + 2 H2O + 4 H(+)(out) [RHEA:11436]
Other members. Genes: ccoP (EUU22_15100, A0A4Q2T5V8), ccoP (EUU22_03580, A0A4V1RT59)
